Organism: Enterococcus dispar ATCC 51266. Proteins placed by automatic annotation (unreviewed entries).

Member: glycine hydroxymethyltransferase (EC 2.1.2.1). Genes: glyA (OMK_01699, S0KL60)
  (6R)-5,10-methylene-5,6,7,8-tetrahydrofolate + glycine + H2O = (6S)-5,6,7,8-tetrahydrofolate + L-serine [RHEA:15481]
Member: formate--tetrahydrofolate ligase (EC 6.3.4.3). Genes: fhs (OMK_01253, S1NE10)
  (6S)-5,6,7,8-tetrahydrofolate + formate + ATP = (6R)-10-formyltetrahydrofolate + ADP + phosphate [RHEA:20221]
Member: methenyltetrahydrofolate cyclohydrolase (EC 3.5.4.9); methylenetetrahydrofolate dehydrogenase (NADP(+)) (EC 1.5.1.5). Genes: folD (OMK_01353, S0K8C7)
  (6R)-5,10-methenyltetrahydrofolate + H2O = (6R)-10-formyltetrahydrofolate + H(+) [RHEA:23700]
  (6R)-5,10-methylene-5,6,7,8-tetrahydrofolate + NADP(+) = (6R)-5,10-methenyltetrahydrofolate + NADPH [RHEA:22812]

Pathway: tetrahydrofolate interconversion (one-carbon metabolism) in Enterococcus dispar ATCC 51266.
